Galactose metabolism in Pontivivens ytuae

Class: Carbohydrate metabolism. Proteins placed by automatic annotation (unreviewed entries).

Member: UDP-glucose 4-epimerase (EC 5.1.3.2). Genes: galE (I0K15_09630, A0A7S9LVJ4)
  UDP-alpha-D-glucose = UDP-alpha-D-galactose [RHEA:22168]
